L-ascorbate degradation V

Organism: Zea mays P39
Source: MaizeGDB_E2P2_P39 E2P2 pathway table (computationally predicted pathway/genome database)

Identifier: PWY-6959
Pathway class: L-Ascorbate Degradation
Evidence in the reference record: computational

Summary (from the reference record of this pathway):
Summary from MetaCyc:

General Background

L-ascorbate, also known as vitamin C, fulfils multiple essential roles in both plants and animals. Being a strong reducing agent, it functions as an antioxidant and a redox buffer. It is also a cofactor for several enzymes, which are involved in many important pathways, including collagen hydroxylation, carnitine biosynthesis, norepinephrine biosynthesis, and hormone and tyrosine metabolism. In plants L-ascorbate is also implicated in defense against pathogens and in control of plant growth and development. A significant proportion of a plant’s ascorbate is found in the apoplast (the aqueous solution permeating the cell walls) [PMID 15608627].

Under aerobic conditions L-ascorbate is oxidized in cells to dehydroascorbate (via the radical monodehydroascorbate radical), which can be recycled back to ascorbate by the ascorbate glutathione cycle. However, once formed, dehydroascorbate can be further broken down in vivo by irreversible reactions, escaping the ascorbate glutathione cycle.

Several pathways for the irreversible catabolism of ascorbate have been described. Facultatively aerobic bacteria such as Escherichia coli and Klebsiella pneumoniae degrade L-ascorbate by different pathways under aerobic and anaerobic conditions (see L-ascorbate degradation II (bacterial, aerobic) and L-ascorbate degradation I (bacterial, anaerobic)). The anaerobic pathway begins with phosphorylation of ascorbate (mediated by a PTS-type transporter), while the aerobic pathway proceeds via 2,3-didehydro-L-gulonate. Both pathways produce D-xylulose 5-phosphate, a centeral metabolite that is fed into the pentose phosphate pathway [PMID 18708499].

Plants from the Vitaceae family (e.g. grapes) metabolize ascorbate to L-tartrate via the intermediates 2-keto-L-gulonate and L-idonate (see pathway L-ascorbate degradation IV). The tartrate skeleton is derived from carbons 1-4 of L-ascorbate, indicating a cleavage between carbons 4 and 5 [PMID 16567629]. 

The geraniaceous plant Pelargonium crispum metabolizes ascorbate to L-tartrate and oxalate via a different pathway, with L-threonate, rather than L-idonate, as an intermediate (see pathway L-ascorbate degradation III). In this case the tartrate skeleton is derived from carbons 3-6 of L-ascorbate, indicating a cleavage between carbons 2 and 3 [PMID 15862089]. Grapes are also known to accumulate oxalate, and thus may be using both pathways to generate tartrate.

About This Pathway

2,3-didehydro-L-gulonate (DKG) is a well established degradation product of dehydroascorbate (DHA), although the pathway(s) it is involved in are not well characterized. A study of ascorbate degradation by human lens homogenates found that under non-oxidative conditions DHA was hydrolyzed to DKG, which was subsequently converted to oxalate and L-erythrulose [PMID 10727845]. These findings contradicted an earlier study of L-ascorbate degradation into oxalate in several plants, which found that DKG was a very poor substrate for oxalate production (although it is possible that the pathways differ among plants and animals) [PMID 16659288].

This pathway describes the findings of a careful study that evaluated the different chemical reactions involved in DHA catabolism in the plant apoplast [PMID 21846329]. The study determined that DHA is a branch point in ascorbate catabolism - under oxidative conditions it is oxidized to oxalate and its esters (see L-ascorbate degradation III), while under non-oxidative conditions it is hydrolyzed to DKG. The oxidation:hydrolysis ratio is determined by the concentration of reactive oxygen species. 

Under non-enzymatic, non-oxidative conditions, DKG was formed slowly and converted to 2-carboxy-L-xylonolactone, which was reversibly de-lactonized to 2-carboxy-L-threo-pentonate [PMID 21846329]. There was little evidence for enzyme activity in the catabolism of DKG. The presence of either L-ascorbate or hydrogen peroxide supressed the formation of 2-carboxy-L-xylonolactone, suggesting that DKG was diverted under these conditions to competing oxidative pathways.

The fact that the pathway proceeds non-enzymatically suggests that it may occur in the apoplast of most, if not all plants.

Steps:
1. 2 L-ascorbate + hydrogen peroxide => L-ascorbate + dehydroascorbate + 2 H2O (EC 1.11.1.11; RXN-12440; spontaneous)
   enzyme: L-ascorbate peroxidase, encoded by Zm00040ab014020, Zm00040ab037560, Zm00040ab076530, Zm00040ab088240, Zm00040ab119320, Zm00040ab156730, Zm00040ab216720, Zm00040ab260330, Zm00040ab286790, Zm00040ab310020, Zm00040ab344940, Zm00040ab388910, Zm00040ab422220, Zm00040ab434230, Zm00040ab447300, Zm00040ab469770
2. dehydroascorbate + H2O + H+ => dehydroascorbate (bicyclic form) (RXN-12862; spontaneous)
3. dehydroascorbate (bicyclic form) => 2,3-didehydro-L-gulonate + H+ (RXN-12861; spontaneous)
   follows step 1
4. 2,3-didehydro-L-gulonate => 2-carboxy-L-xylonolactone (RXN-12870; spontaneous)
5. 2-carboxy-L-xylonolactone + H2O => 2-carboxy-L-threo-pentonate + H+ (RXN-12871; spontaneous)

Genes (16): Zm00040ab014020, Zm00040ab037560, Zm00040ab076530, Zm00040ab088240, Zm00040ab119320, Zm00040ab156730, Zm00040ab216720, Zm00040ab260330, Zm00040ab286790, Zm00040ab310020, Zm00040ab344940, Zm00040ab388910, Zm00040ab422220, Zm00040ab434230, Zm00040ab447300, Zm00040ab469770
